Glycine and Serine Metabolism in Melioribacter roseus P3M 2
Subsystem of EMBL GEMs Melioribacter roseus P3M 2, a genome-scale metabolic model of Melioribacter roseus P3M 2. It holds 9 reactions and 10 genes.
The model file names no subsystems; reactions are grouped by the subsystem or pathway that their identifiers have in BiGG, VMH, KEGG or MetaCyc, so a group may be only a fragment of its pathway.

- NADP+ + D-Serine <-> 2-Aminomalonate semialdehyde + H+ + NADPH in the cytosol. D-serine dehydrogenase, encoded by WP_014856181.1.
- NADP+ + L-Serine <-> 2-Aminomalonate semialdehyde + H+ + NADPH in the cytosol. L-serine dehydrogenase (EC 1.1.1.276), encoded by WP_014856181.1.
- ATP + (R)-Glycerate -> D-Glycerate 2-phosphate + ADP + H+ in the cytosol. Glycerate kinase (EC 2.7.1.31), encoded by WP_014857387.1.
- 3-Phospho-D-glycerate + NAD+ -> 3-Phosphohydroxypyruvate + H+ + NADH in the cytosol. Phosphoglycerate dehydrogenase (EC 1.1.1.95), encoded by WP_014854944.1 or WP_014856089.1.
- 3-Phosphohydroxypyruvate + L-Glutamate -> 2-Oxoglutarate + O-Phospho-L-serine in the cytosol. Phosphoserine transaminase (EC 2.6.1.52), encoded by WP_014855399.1.
- H2O + O-Phospho-L-serine -> Phosphate + L-Serine in the cytosol. Phosphoserine phosphatase (L-serine) (EC 3.1.3.3), encoded by WP_014855096.1 or WP_014856678.1.
- L-Serine + 5,6,7,8-Tetrahydrofolate <-> Glycine + H2O + 5,10-Methylenetetrahydrofolate in the cytosol. Glycine hydroxymethyltransferase, reversible (EC 2.1.2.1), encoded by WP_014854729.1.
- Acetyl-CoA + Glycine <-> L-2-Amino-3-oxobutanoate + CoA in the cytosol. Glycine C-acetyltransferase (EC 2.3.1.37), encoded by WP_081489549.1.
- L-Serine -> Ammonium + Pyruvate in the cytosol. L-serine deaminase (EC 4.3.1.19), encoded by WP_041356238.1.

Genes: WP_014856181.1, WP_014854729.1, WP_081489549.1, WP_014857387.1, WP_014854944.1, WP_014856089.1, WP_014855399.1, WP_014855096.1, WP_014856678.1, WP_041356238.1